Organism: Mus musculus (translated from human by orthology)
Evidence: text mining, prediction, high-throughput screens or automatic expansion of pathway diagrams; not curated as such by hand

Text-mined or predicted regulation:
- Transcription factors without a cited paper, each regulates transcription of [this gene product]: Ctcf, Fos, Gata3, Stat1 [PAZAR, DoRothEA confidence D]; Elk1 [HOCOMOCO, JASPAR, ReMap, DoRothEA confidence C]; Elk4, Gabpa, Srf [ENCODE-proximal]; Ets1 [HOCOMOCO, JASPAR, PAZAR, DoRothEA confidence C]; Gata2 [ENCODE-proximal, PAZAR, DoRothEA confidence D]; Znf592 [ReMap, DoRothEA confidence D]

Target: Fam32a
Identifier: Q9CR80
Protein name: Protein FAM32A